Organism: Pontixanthobacter luteolus. Proteins placed by automatic annotation (unreviewed entries).

Sub-pathway: L-glutamate 5-semialdehyde from L-glutamate
Step 1 of 2: glutamate 5-kinase (EC 2.7.2.11). Genes: proB (GRI43_01610, A0A6I4UWJ1), proB (GRI43_07255, A0A6I4V0E6)
  L-glutamate + ATP = L-glutamyl 5-phosphate + ADP [RHEA:14877]
Step 2 of 2: glutamate-5-semialdehyde dehydrogenase (EC 1.2.1.41). Genes: proA (GRI43_01600, A0A6I4UZ75)
  L-glutamate 5-semialdehyde + phosphate + NADP(+) = L-glutamyl 5-phosphate + NADPH + H(+) [RHEA:19541]

Sub-pathway: L-proline from L-glutamate 5-semialdehyde
Step 1 of 1: pyrroline-5-carboxylate reductase (EC 1.5.1.2). Genes: proC (GRI43_01605, A0A6I4UW43)
  L-proline + NAD(+) = (S)-1-pyrroline-5-carboxylate + NADH + 2 H(+) [RHEA:14105]
  L-proline + NADP(+) = (S)-1-pyrroline-5-carboxylate + NADPH + 2 H(+) [RHEA:14109]
Step 1 of 1: pyrroline-5-carboxylate reductase (EC 1.5.1.2). Genes: proC (GRI43_07275, A0A6I4UYY0)
  L-proline + NADP(+) = (S)-1-pyrroline-5-carboxylate + NADPH + 2 H(+) [RHEA:14109]
  L-proline + NAD(+) = (S)-1-pyrroline-5-carboxylate + NADH + 2 H(+) [RHEA:14105]

Pathway: L-proline biosynthesis (amino-acid biosynthesis) in Pontixanthobacter luteolus.
